# RNA processing > pre-mRNA splicing > U2-type-intron-specific major spliceosome > U2 small nuclear ribonucleoprotein particle (snRNP) > splicing factor 3B complex > component SF3B5

Organism: Punica granatum
Source: MapMan bin assignment (PLAZA 5.0)

Genes assigned to this bin (1):
- PGR031G0434

Identifier: 16.2.1.2.4.5
Parent bin: RNA processing > pre-mRNA splicing > U2-type-intron-specific major spliceosome > U2 small nuclear ribonucleoprotein particle (snRNP) > splicing factor 3B complex
